Polypeptide chain elongation in Lachancea quebecensis

Class: Protein biosynthesis. Proteins placed by automatic annotation (unreviewed entries).

Member. Genes: LAQU0_S02e04632g (A0A0N7ML19)
  ATP + H2O = ADP + phosphate + H(+) [RHEA:13065]
Other members. Genes: MEF1 (LAQU0_S06e05336g, A0A0P1KUB9)
